# RNA processing > RNA 3'-end processing > mRNA polyadenylation > Cleavage Stimulatory Factor (CstF) complex > component CstF50

Organism: Actinidia chinensis
Source: MapMan bin assignment (PLAZA 5.0)

Genes assigned to this bin (1):
- Actinidia04809

Identifier: 16.3.1.3.3
Parent bin: RNA processing > RNA 3'-end processing > mRNA polyadenylation > Cleavage Stimulatory Factor (CstF) complex
